L-proline degradation into L-glutamate in Pseudomonas duriflava

Class: Amino-acid degradation. Proteins placed by automatic annotation (unreviewed entries).

Sub-pathway: L-glutamate from L-proline
Step 2 of 2: L-glutamate gamma-semialdehyde dehydrogenase (EC 1.2.1.88); proline dehydrogenase (EC 1.5.5.2). Genes: IQ22_01950 (A0A562QE63)
  L-glutamate 5-semialdehyde + NAD(+) + H2O = L-glutamate + NADH + 2 H(+) [RHEA:30235]
  L-proline + a quinone = (S)-1-pyrroline-5-carboxylate + a quinol + H(+) [RHEA:23784]
